Pyruvate fermentation to lactate in Georgenia satyanarayanai

Class: Fermentation. Proteins placed by automatic annotation (unreviewed entries).

Sub-pathway: (S)-lactate from pyruvate
Step 1 of 1: L-lactate dehydrogenase (EC 1.1.1.27). Genes: ldh (SAMN05216184_10594, A0A2Y9ACA8)
  (S)-lactate + NAD(+) = pyruvate + NADH + H(+) [RHEA:23444]
